A KEGG organism pathway
Organism: Solitalea canadensis (Prokaryotes > Bacteria > Bacteroidota > Solitalea)
Genes are placed on KEGG's reference pathway by orthology. The organism may not use every step.

[Genes]
  Solca_0315: O-glycosyl hydrolase [K01201; EC 3.2.1.45]
  Solca_1072: O-glycosyl hydrolase [K01201; EC 3.2.1.45]
  Solca_1073: O-glycosyl hydrolase [K01201; EC 3.2.1.45]
  Solca_1159: aminopeptidase C [K01372; EC 3.4.22.40]
  Solca_4101: histidine ammonia-lyase [K01745; EC 4.3.1.3]

Name of this pathway: Cornified envelope formation - Solitalea canadensis
KEGG pathway scn04382
Class: Organismal Systems > Development and regeneration
